Organism: Oryza sativa Kitaake
Source: MapMan bin assignment (PLAZA 5.0)

ABC1 family (48):
OsKitaake07g134100, OsKitaake02g070500, OsKitaake03g343200, OsKitaake01g165900, OsKitaake02g128300, OsKitaake01g443400, OsKitaake02g294500, OsKitaake01g308800, OsKitaake04g042000, OsKitaake01g493000, OsKitaake06g017900, OsKitaake01g083100, OsKitaake01g290500, OsKitaake01g485200, OsKitaake11g037200, OsKitaake04g264900, OsKitaake03g063500, OsKitaake05g250400, OsKitaake06g059100, OsKitaake08g253100, OsKitaake05g006200, OsKitaake02g128500, OsKitaake01g052200, OsKitaake04g241500, OsKitaake01g196200,
OsKitaake04g241300, OsKitaake01g289900, OsKitaake02g070401, OsKitaake03g034700, OsKitaake08g034100, OsKitaake06g042400, OsKitaake01g132600, OsKitaake04g281900, OsKitaake02g070200, OsKitaake01g290000, OsKitaake02g070301, OsKitaake01g196600, OsKitaake12g177900, OsKitaake01g437700, OsKitaake05g064200, OsKitaake04g042100, OsKitaake05g250200, OsKitaake04g172800, OsKitaake06g187500, OsKitaake03g132000, OsKitaake05g027400, OsKitaake08g034000, OsKitaake02g146001

ABC2 family (55):
OsKitaake10g033700, OsKitaake04g036700, OsKitaake08g143700, OsKitaake06g185300, OsKitaake09g058900, OsKitaake08g138500, OsKitaake02g085200, OsKitaake08g236500, OsKitaake12g080600, OsKitaake05g145600, OsKitaake09g058800, OsKitaake04g203400, OsKitaake01g055000, OsKitaake07g165400, OsKitaake11g180200, OsKitaake01g187301, OsKitaake01g238600, OsKitaake03g044700, OsKitaake01g014900, OsKitaake02g083700, OsKitaake08g045500, OsKitaake10g050500, OsKitaake10g113800, OsKitaake09g058700, OsKitaake07g104400,
OsKitaake02g143900, OsKitaake09g059200, OsKitaake11g114000, OsKitaake03g133500, OsKitaake11g053500, OsKitaake06g200400, OsKitaake03g133400, OsKitaake01g238800, OsKitaake05g015300, OsKitaake01g238300, OsKitaake01g159400, OsKitaake06g293600, OsKitaake12g106100, OsKitaake10g143800, OsKitaake09g070850, OsKitaake12g145100, OsKitaake09g134800, OsKitaake01g391500, OsKitaake01g238500, OsKitaake01g309000, OsKitaake06g209000, OsKitaake02g193200, OsKitaake05g015500, OsKitaake06g167000, OsKitaake08g143601,
OsKitaake12g000100, OsKitaake04g322600, OsKitaake05g077900, OsKitaake09g134700, OsKitaake08g143800

MapMan bin: Solute transport > primary active transport > ABC superfamily
Identifier: 24.1.3
Parent bin: Solute transport > primary active transport
Child terms with annotated genes: Solute transport > primary active transport > ABC superfamily > ABC1 family (48); Solute transport > primary active transport > ABC superfamily > ABC2 family (55)
